Glycogen biosynthesis in Amycolatopsis endophytica

Class: Glycan biosynthesis. Proteins placed by automatic annotation (unreviewed entries).

Member: maltokinase (EC 2.7.1.175). Genes: HNR02_005996 (A0A853BD76)
  D-maltose + ATP = alpha-maltose 1-phosphate + ADP + H(+) [RHEA:31915]
Other members. Genes: glgB (HNR02_005997, A0A853BD35)
